A KEGG organism pathway
Organism: Maylandia zebra (zebra mbuna) (Eukaryotes > Animals > Fishes > other Teleostei)
Projected from a reference pathway through KEGG orthologs, so not all of it need apply to this organism.

Reaction sequence 1
(1) Acetyl-[acyl-carrier protein] + Malonyl-[acyl-carrier protein] => Acetoacetyl-[acp]. Acetyl-[acyl-carrier protein] + Malonyl-[acyl-carrier protein] <=> Acetoacetyl-[acp] + CO2 + Acyl-carrier protein (R04355, EC 2.3.1.179, 2.3.1.85). Catalysed by fatty acid synthase, animal type: fasn (101485706); 3-oxoacyl-[acyl-carrier-protein] synthase II: oxsm (101466558).
(2) Acetoacetyl-[acp] <=> (3R)-3-Hydroxybutanoyl-[acyl-carrier protein]. (3R)-3-Hydroxybutanoyl-[acyl-carrier protein] + NADP+ <=> Acetoacetyl-[acp] + NADPH + H+ (R04533, EC 2.3.1.85, 1.1.1.-). Catalysed by fatty acid synthase, animal type: fasn; carbonyl reductase 4 / 3-oxoacyl-[acyl-carrier protein] reductase beta subunit: cbr4 (101485831).
(3) (3R)-3-Hydroxybutanoyl-[acyl-carrier protein] <=> But-2-enoyl-[acyl-carrier protein]. (3R)-3-Hydroxybutanoyl-[acyl-carrier protein] <=> But-2-enoyl-[acyl-carrier protein] + H2O (R04428, EC 2.3.1.85, 4.2.1.-). Catalysed by fatty acid synthase, animal type: fasn; 3-hydroxyacyl-thioester dehydratase, animal type: 101465350.
(4) But-2-enoyl-[acyl-carrier protein] <=> Butyryl-[acp]. Butyryl-[acp] + NADP+ <=> But-2-enoyl-[acyl-carrier protein] + NADPH + H+ (R04430, EC 2.3.1.85, 1.3.1.-). Catalysed by fatty acid synthase, animal type: fasn; mitochondrial enoyl-[acyl-carrier protein] reductase / trans-2-enoyl-CoA reductase: mecr (101474487).
(5) Butyryl-[acp] + Malonyl-[acyl-carrier protein] => 3-Oxohexanoyl-[acp]. Butyryl-[acp] + Malonyl-[acyl-carrier protein] <=> 3-Oxohexanoyl-[acp] + CO2 + Acyl-carrier protein (R04952, EC 2.3.1.179, 2.3.1.85). Catalysed by fatty acid synthase, animal type: fasn; 3-oxoacyl-[acyl-carrier-protein] synthase II: oxsm.
(6) 3-Oxohexanoyl-[acp] <=> (3R)-3-Hydroxyhexanoyl-[acyl-carrier protein]. (3R)-3-Hydroxyhexanoyl-[acyl-carrier protein] + NADP+ <=> 3-Oxohexanoyl-[acp] + NADPH + H+ (R04953, EC 2.3.1.85, 1.1.1.-). Catalysed by fatty acid synthase, animal type: fasn; carbonyl reductase 4 / 3-oxoacyl-[acyl-carrier protein] reductase beta subunit: cbr4.
(7) (3R)-3-Hydroxyhexanoyl-[acyl-carrier protein] <=> trans-Hex-2-enoyl-[acp]. (3R)-3-Hydroxyhexanoyl-[acyl-carrier protein] <=> trans-Hex-2-enoyl-[acp] + H2O (R04954, EC 2.3.1.85, 4.2.1.-). Catalysed by fatty acid synthase, animal type: fasn; 3-hydroxyacyl-thioester dehydratase, animal type: 101465350.
(8) trans-Hex-2-enoyl-[acp] <=> Hexanoyl-[acp]. Hexanoyl-[acp] + NADP+ <=> trans-Hex-2-enoyl-[acp] + NADPH + H+ (R04956, EC 2.3.1.85, 1.3.1.-). Catalysed by fatty acid synthase, animal type: fasn; mitochondrial enoyl-[acyl-carrier protein] reductase / trans-2-enoyl-CoA reductase: mecr.
(9) Hexanoyl-[acp] + Malonyl-[acyl-carrier protein] => 3-Oxooctanoyl-[acp]. Hexanoyl-[acp] + Malonyl-[acyl-carrier protein] <=> 3-Oxooctanoyl-[acp] + CO2 + Acyl-carrier protein (R04957, EC 2.3.1.179, 2.3.1.85). Catalysed by fatty acid synthase, animal type: fasn; 3-oxoacyl-[acyl-carrier-protein] synthase II: oxsm.
(10) 3-Oxooctanoyl-[acp] <=> (3R)-3-Hydroxyoctanoyl-[acyl-carrier protein]. (3R)-3-Hydroxyoctanoyl-[acyl-carrier protein] + NADP+ <=> 3-Oxooctanoyl-[acp] + NADPH + H+ (R04536, EC 2.3.1.85, 1.1.1.-). Catalysed by fatty acid synthase, animal type: fasn; carbonyl reductase 4 / 3-oxoacyl-[acyl-carrier protein] reductase beta subunit: cbr4.
(11) (3R)-3-Hydroxyoctanoyl-[acyl-carrier protein] <=> trans-Oct-2-enoyl-[acp]. (3R)-3-Hydroxyoctanoyl-[acyl-carrier protein] <=> trans-Oct-2-enoyl-[acp] + H2O (R04537, EC 2.3.1.85, 4.2.1.-). Catalysed by fatty acid synthase, animal type: fasn; 3-hydroxyacyl-thioester dehydratase, animal type: 101465350.
(12) trans-Oct-2-enoyl-[acp] <=> Octanoyl-[acp]. Octanoyl-[acp] + NADP+ <=> trans-Oct-2-enoyl-[acp] + NADPH + H+ (R04959, EC 2.3.1.85, 1.3.1.-). Catalysed by fatty acid synthase, animal type: fasn; mitochondrial enoyl-[acyl-carrier protein] reductase / trans-2-enoyl-CoA reductase: mecr.
(13) Octanoyl-[acp] + Malonyl-[acyl-carrier protein] => 3-Oxodecanoyl-[acp]. Octanoyl-[acp] + Malonyl-[acyl-carrier protein] <=> 3-Oxodecanoyl-[acp] + CO2 + Acyl-carrier protein (R04960, EC 2.3.1.179, 2.3.1.85). Catalysed by fatty acid synthase, animal type: fasn; 3-oxoacyl-[acyl-carrier-protein] synthase II: oxsm.
(14) 3-Oxodecanoyl-[acp] <=> (3R)-3-Hydroxydecanoyl-[acyl-carrier protein]. (3R)-3-Hydroxydecanoyl-[acyl-carrier protein] + NADP+ <=> 3-Oxodecanoyl-[acp] + NADPH (R04534, EC 2.3.1.85, 1.1.1.-). Catalysed by fatty acid synthase, animal type: fasn; carbonyl reductase 4 / 3-oxoacyl-[acyl-carrier protein] reductase beta subunit: cbr4.
(15) (3R)-3-Hydroxydecanoyl-[acyl-carrier protein] <=> trans-Dec-2-enoyl-[acp]. (3R)-3-Hydroxydecanoyl-[acyl-carrier protein] <=> trans-Dec-2-enoyl-[acp] + H2O (R04535, EC 2.3.1.85, 4.2.1.-). Catalysed by fatty acid synthase, animal type: fasn; 3-hydroxyacyl-thioester dehydratase, animal type: 101465350.
(16) trans-Dec-2-enoyl-[acp] <=> Decanoyl-[acp]. Decanoyl-[acp] + NADP+ <=> trans-Dec-2-enoyl-[acp] + NADPH + H+ (R04962, EC 2.3.1.85, 1.3.1.-). Catalysed by fatty acid synthase, animal type: fasn; mitochondrial enoyl-[acyl-carrier protein] reductase / trans-2-enoyl-CoA reductase: mecr.
(17) Decanoyl-[acp] + Malonyl-[acyl-carrier protein] => 3-Oxododecanoyl-[acp]. Decanoyl-[acp] + Malonyl-[acyl-carrier protein] <=> 3-Oxododecanoyl-[acp] + CO2 + Acyl-carrier protein (R04963, EC 2.3.1.179, 2.3.1.85). Catalysed by fatty acid synthase, animal type: fasn; 3-oxoacyl-[acyl-carrier-protein] synthase II: oxsm.
(18) 3-Oxododecanoyl-[acp] <=> (3R)-3-Hydroxydodecanoyl-[acyl-carrier protein]. (3R)-3-Hydroxydodecanoyl-[acyl-carrier protein] + NADP+ <=> 3-Oxododecanoyl-[acp] + NADPH + H+ (R04964, EC 2.3.1.85, 1.1.1.-). Catalysed by fatty acid synthase, animal type: fasn; carbonyl reductase 4 / 3-oxoacyl-[acyl-carrier protein] reductase beta subunit: cbr4.
(19) (3R)-3-Hydroxydodecanoyl-[acyl-carrier protein] <=> trans-Dodec-2-enoyl-[acp]. (3R)-3-Hydroxydodecanoyl-[acyl-carrier protein] <=> trans-Dodec-2-enoyl-[acp] + H2O (R04965, EC 2.3.1.85, 4.2.1.-). Catalysed by fatty acid synthase, animal type: fasn; 3-hydroxyacyl-thioester dehydratase, animal type: 101465350.
(20) trans-Dodec-2-enoyl-[acp] <=> Dodecanoyl-[acyl-carrier protein]. Dodecanoyl-[acyl-carrier protein] + NADP+ <=> trans-Dodec-2-enoyl-[acp] + NADPH + H+ (R04725, EC 2.3.1.85, 1.3.1.-). Catalysed by fatty acid synthase, animal type: fasn; mitochondrial enoyl-[acyl-carrier protein] reductase / trans-2-enoyl-CoA reductase: mecr.
(21) Dodecanoyl-[acyl-carrier protein] + Malonyl-[acyl-carrier protein] => 3-Oxotetradecanoyl-[acp]. Dodecanoyl-[acyl-carrier protein] + Malonyl-[acyl-carrier protein] <=> 3-Oxotetradecanoyl-[acp] + CO2 + Acyl-carrier protein (R04726, EC 2.3.1.179, 2.3.1.85). Catalysed by fatty acid synthase, animal type: fasn; 3-oxoacyl-[acyl-carrier-protein] synthase II: oxsm.
(22) 3-Oxotetradecanoyl-[acp] <=> (3R)-3-Hydroxytetradecanoyl-[acyl-carrier protein]. (3R)-3-Hydroxytetradecanoyl-[acyl-carrier protein] + NADP+ <=> 3-Oxotetradecanoyl-[acp] + NADPH + H+ (R04566, EC 2.3.1.85, 1.1.1.-). Catalysed by fatty acid synthase, animal type: fasn; carbonyl reductase 4 / 3-oxoacyl-[acyl-carrier protein] reductase beta subunit: cbr4.
(23) (3R)-3-Hydroxytetradecanoyl-[acyl-carrier protein] <=> trans-Tetradec-2-enoyl-[acp]. (3R)-3-Hydroxytetradecanoyl-[acyl-carrier protein] <=> trans-Tetradec-2-enoyl-[acp] + H2O (R04568, EC 2.3.1.85, 4.2.1.-). Catalysed by fatty acid synthase, animal type: fasn; 3-hydroxyacyl-thioester dehydratase, animal type: 101465350.
(24) trans-Tetradec-2-enoyl-[acp] <=> Tetradecanoyl-[acp]. Tetradecanoyl-[acp] + NADP+ <=> trans-Tetradec-2-enoyl-[acp] + NADPH + H+ (R04967, EC 2.3.1.85, 1.3.1.-). Catalysed by fatty acid synthase, animal type: fasn; mitochondrial enoyl-[acyl-carrier protein] reductase / trans-2-enoyl-CoA reductase: mecr.
(25) Tetradecanoyl-[acp] + Malonyl-[acyl-carrier protein] => 3-Oxohexadecanoyl-[acp]. Tetradecanoyl-[acp] + Malonyl-[acyl-carrier protein] <=> 3-Oxohexadecanoyl-[acp] + CO2 + Acyl-carrier protein (R04968, EC 2.3.1.179, 2.3.1.85). Catalysed by fatty acid synthase, animal type: fasn; 3-oxoacyl-[acyl-carrier-protein] synthase II: oxsm.
(26) 3-Oxohexadecanoyl-[acp] <=> (3R)-3-Hydroxypalmitoyl-[acyl-carrier protein]. (3R)-3-Hydroxypalmitoyl-[acyl-carrier protein] + NADP+ <=> 3-Oxohexadecanoyl-[acp] + NADPH + H+ (R04543, EC 2.3.1.85, 1.1.1.-). Catalysed by fatty acid synthase, animal type: fasn; carbonyl reductase 4 / 3-oxoacyl-[acyl-carrier protein] reductase beta subunit: cbr4.
(27) (3R)-3-Hydroxypalmitoyl-[acyl-carrier protein] <=> trans-Hexadec-2-enoyl-[acp]. (3R)-3-Hydroxypalmitoyl-[acyl-carrier protein] <=> trans-Hexadec-2-enoyl-[acp] + H2O (R04544, EC 2.3.1.85, 4.2.1.-). Catalysed by fatty acid synthase, animal type: fasn; 3-hydroxyacyl-thioester dehydratase, animal type: 101465350.
(28) trans-Hexadec-2-enoyl-[acp] <=> Hexadecanoyl-[acp]. Hexadecanoyl-[acp] + NADP+ <=> trans-Hexadec-2-enoyl-[acp] + NADPH + H+ (R04970, EC 2.3.1.85, 1.3.1.-). Catalysed by fatty acid synthase, animal type: fasn; mitochondrial enoyl-[acyl-carrier protein] reductase / trans-2-enoyl-CoA reductase: mecr.

Reaction sequence 2
(1) Acetyl-CoA <=> Malonyl-CoA. ATP + Acetyl-CoA + HCO3- <=> ADP + Orthophosphate + Malonyl-CoA (R00742, EC 6.4.1.2). Catalysed by acetyl-CoA carboxylase / biotin carboxylase 2: acacb (101477909); acetyl-CoA carboxylase / biotin carboxylase 1: acaca (101484069).
(2) Malonyl-CoA => Malonyl-[acyl-carrier protein]. Malonyl-CoA + Acyl-carrier protein <=> CoA + Malonyl-[acyl-carrier protein] (R01626, EC 2.3.1.39, 2.3.1.85). Catalysed by [acyl-carrier-protein] S-malonyltransferase: mcat (101482890), 106674896, 112433244; fatty acid synthase, animal type: fasn.
(3) From the substrate of step 1: Acetyl-CoA => Acetyl-[acyl-carrier protein]. Acetyl-CoA + Acyl-carrier protein <=> CoA + Acetyl-[acyl-carrier protein] (R01624, EC 2.3.1.85). Catalysed by fatty acid synthase, animal type: fasn.
(4) Acetyl-[acyl-carrier protein] + Malonyl-[acyl-carrier protein] => Acetoacetyl-[acp]. Reaction R04355 (fasn, oxsm), as in step 1 of reaction sequence 1.

Further reactions
- Hexadecanoic acid => Palmitoyl-CoA. ATP + Hexadecanoic acid + CoA <=> AMP + Palmitoyl-CoA + Diphosphate (R01280, EC 6.2.1.3). Catalysed by long-chain-fatty-acid---CoA ligase: acsl3b (101463984), acsl5 (101464145), acsl6 (101466073), acsl2 (101470568), acsl4a (101471617), acsl3a (101472181), acsl1a (101481632), 101487205, 112435133; long-chain-fatty-acid---CoA ligase: acsbg2 (101469094), 101474583, acsbg1 (101477283).
- Acyl-[acyl-carrier protein] + Malonyl-[acyl-carrier protein] => 3-Oxoacyl-[acyl-carrier protein]. Acyl-[acyl-carrier protein] + Malonyl-[acyl-carrier protein] <=> 3-Oxoacyl-[acyl-carrier protein] + CO2 + Acyl-carrier protein (R02768, EC 2.3.1.179). Catalysed by 3-oxoacyl-[acyl-carrier-protein] synthase II: oxsm.
- 3-Oxoacyl-[acyl-carrier protein] <=> (3R)-3-Hydroxyacyl-[acyl-carrier protein]. (3R)-3-Hydroxyacyl-[acyl-carrier protein] + NADP+ <=> 3-Oxoacyl-[acyl-carrier protein] + NADPH + H+ (R02767, EC 1.1.1.-). Catalysed by carbonyl reductase 4 / 3-oxoacyl-[acyl-carrier protein] reductase beta subunit: cbr4.
- (3R)-3-Hydroxyacyl-[acyl-carrier protein] <=> trans-2,3-Dehydroacyl-[acyl-carrier protein]. (3R)-3-Hydroxyacyl-[acyl-carrier protein] <=> trans-2,3-Dehydroacyl-[acyl-carrier protein] + H2O (R10208, EC 4.2.1.-). Catalysed by 3-hydroxyacyl-thioester dehydratase, animal type: 101465350.
- trans-2,3-Dehydroacyl-[acyl-carrier protein] <=> Acyl-[acyl-carrier protein]. Acyl-[acyl-carrier protein] + NADP+ <=> trans-2,3-Dehydroacyl-[acyl-carrier protein] + NADPH + H+ (R01404, EC 1.3.1.-). Catalysed by fatty acid synthase, animal type: fasn; mitochondrial enoyl-[acyl-carrier protein] reductase / trans-2-enoyl-CoA reductase: mecr.
- Hexadecanoyl-[acp] + Malonyl-[acyl-carrier protein] => 3-Oxostearoyl-[acp]. Hexadecanoyl-[acp] + Malonyl-[acyl-carrier protein] <=> 3-Oxostearoyl-[acp] + Acyl-carrier protein + CO2 (R07762, EC 2.3.1.179). Catalysed by 3-oxoacyl-[acyl-carrier-protein] synthase II: oxsm.
- Octanoyl-[acp] => Octanoic acid. Octanoyl-[acp] + H2O <=> Acyl-carrier protein + Octanoic acid (R08157, EC 3.1.2.21). Catalysed by medium-chain acyl-[acyl-carrier-protein] hydrolase: olah (101474377).
- Decanoyl-[acp] => Decanoic acid. Decanoyl-[acp] + H2O <=> Acyl-carrier protein + Decanoic acid (R08158, EC 3.1.2.21). Catalysed by medium-chain acyl-[acyl-carrier-protein] hydrolase: olah.
- Dodecanoyl-[acyl-carrier protein] => Dodecanoic acid. Dodecanoyl-[acyl-carrier protein] + H2O <=> Acyl-carrier protein + Dodecanoic acid (R04014, EC 3.1.2.21). Catalysed by medium-chain acyl-[acyl-carrier-protein] hydrolase: olah.
- Tetradecanoyl-[acp] => Tetradecanoic acid. Tetradecanoyl-[acp] + H2O <=> Acyl-carrier protein + Tetradecanoic acid (R08159, EC 3.1.2.14). Catalysed by fatty acid synthase, animal type: fasn.
- Hexadecanoyl-[acp] => Hexadecanoic acid. Hexadecanoyl-[acp] + H2O <=> Acyl-carrier protein + Hexadecanoic acid (R01706, EC 2.3.1.85). Catalysed by fatty acid synthase, animal type: fasn.
- Malonyl-CoA + Acetyl-CoA => Long-chain fatty acid. Acetyl-CoA + n Malonyl-CoA + 2n NADPH + 2n H+ <=> Long-chain fatty acid + n CO2 + 2n NADP+ + (n+1) CoA + n H2O (R05188, EC 2.3.1.85). Catalysed by fatty acid synthase, animal type: fasn.
- Long-chain fatty acid => Long-chain acyl-CoA. ATP + Long-chain fatty acid + CoA <=> AMP + Diphosphate + Long-chain acyl-CoA (R00390, EC 6.2.1.3). Catalysed by long-chain-fatty-acid---CoA ligase: acsl3b, acsl5, acsl6, acsl2, acsl4a, acsl3a, acsl1a, 101487205, 112435133; long-chain-fatty-acid---CoA ligase: acsbg2, 101474583, acsbg1.
- Malonate => Malonyl-CoA. ATP + Malonate + CoA <=> AMP + Diphosphate + Malonyl-CoA (R12300, EC 6.2.1.76, 6.2.1.-). Catalysed by malonyl-CoA/methylmalonyl-CoA synthetase: acsf3 (101468267).
- Long-chain acyl-[acyl-carrier protein] => Long-chain fatty acid. Long-chain acyl-[acyl-carrier protein] + H2O <=> Acyl-carrier protein + Long-chain fatty acid (R12329, EC 3.1.2.21). Catalysed by medium-chain acyl-[acyl-carrier-protein] hydrolase: olah.

Other genes on the map
- hsd17b8 (101480373): estradiol 17-beta-dehydrogenase 8 [K13370; EC 1.1.1.62, 1.1.1.239]

This pathway is Fatty acid biosynthesis - Maylandia zebra (zebra mbuna).
KEGG pathway mze00061
Class: Metabolism > Lipid metabolism

Modules complete in this genome
- beta-Oxidation, acyl-CoA synthesis (M00086)
- Fatty acid biosynthesis, initiation (M00082)
- Fatty acid biosynthesis, elongation (M00083)
- Fatty acid biosynthesis in mitochondria, animals (M00873)
